Organism: Dioscorea dumetorum
Source: MapMan bin assignment (PLAZA 5.0)

Genes assigned to this bin (2):
- DDU512G0082
- DDU693G0705

MapMan bin: RNA processing > organelle machinery > ribonuclease activities > polynucleotide phosphorylase (PNP)
Identifier: 16.11.1.1
Parent bin: RNA processing > organelle machinery > ribonuclease activities
